Pathway: Spliceosome - Pteropus vampyrus (large flying fox)
KEGG pathway pvp03040
Organism: Pteropus vampyrus (large flying fox) (Eukaryotes > Animals > Mammals > Chiroptera)
Projected from a reference pathway through KEGG orthologs, so not all of it need apply to this organism.
Class: Genetic Information Processing > Transcription

[Genes]
* 105305304: heat shock 70 kDa protein 1-like [K03283]
* HSPA8 (105307477): heat shock cognate 71 kDa protein [K03283]
* SNW1 (105290100): SNW domain-containing protein 1 [K06063]
* PPIE (105309739): peptidyl-prolyl cis-trans isomerase E isoform X1 [K09564; EC 5.2.1.8]
* PPIH (105304025): peptidyl-prolyl cis-trans isomerase H isoform X1 [K09567; EC 5.2.1.8]
* PRPF19 (105305025): pre-mRNA-processing factor 19 [K10599; EC 2.3.2.27]
* SNRPB (105298226): small nuclear ribonucleoprotein-associated proteins B and B' [K11086]
* SNRPD1 (105292281): small nuclear ribonucleoprotein Sm D1 isoform X1 [K11087]
* SNRPD3 (105289353): small nuclear ribonucleoprotein Sm D3 [K11088]
* SNRPA (105300204): U1 small nuclear ribonucleoprotein A [K11091]
* SNRPA1 (105309587): U2 small nuclear ribonucleoprotein A' [K11092]
* SNRNP70 (105301753): U1 small nuclear ribonucleoprotein 70kDa [K11093]
* SNRPB2 (105298921): U2 small nuclear ribonucleoprotein B'' [K11094]
* SNRPC (105301046): U1 small nuclear ribonucleoprotein C [K11095]
* SNRPD2 (105297406): small nuclear ribonucleoprotein D2 [K11096]
* SNRPE (105300687): small nuclear ribonucleoprotein E [K11097]
* SNRPF (105295993): small nuclear ribonucleoprotein F [K11098]
* SNRPG (105295759): small nuclear ribonucleoprotein G [K11099]
* SART1 (105298002): U4/U6.U5 tri-snRNP-associated protein 1 [K11984]
* LSM2 (105305303): U6 snRNA-associated Sm-like protein LSm2 [K12621]
* LSM3 (105290349): U6 snRNA-associated Sm-like protein LSm3 [K12622]
* LSM4 (105296600): U6 snRNA-associated Sm-like protein LSm4 [K12623]
* LSM5 (105293657): U6 snRNA-associated Sm-like protein LSm5 [K12624]
* LSM6 (105291554): U6 snRNA-associated Sm-like protein LSm6 [K12625]
* LSM7 (105300461): U6 snRNA-associated Sm-like protein LSm7 [K12626]
* LSM8 (105290150): U6 snRNA-associated Sm-like protein LSm8 [K12627]
* PRPF4 (105292684): U4/U6 small nuclear ribonucleoprotein PRP4 [K12662]
* PPIL1 (105288385): peptidyl-prolyl cis-trans isomerase-like 1 [K12733; EC 5.2.1.8]
* DDX46 (105293579): probable ATP-dependent RNA helicase DDX46 isoform X2 [K12811; EC 5.6.2.7]
* DDX39B (105305330): spliceosome RNA helicase DDX39B [K12812; EC 5.6.2.7]
* DHX16 (105308142): putative pre-mRNA-splicing factor ATP-dependent RNA helicase DHX16 [K12813; EC 5.6.2.6]
* DHX38 (105305852): pre-mRNA-splicing factor ATP-dependent RNA helicase PRP16 [K12815; EC 5.6.2.6]
* CDC40 (105295238): pre-mRNA-processing factor 17 [K12816]
* PRPF18 (105291719): pre-mRNA-splicing factor 18 [K12817]
* DHX8 (105303511): ATP-dependent RNA helicase DHX8 [K12818; EC 5.6.2.6]
* SLU7 (105289894): pre-mRNA-processing factor SLU7 [K12819]
* DHX15 (105295531): pre-mRNA-splicing factor ATP-dependent RNA helicase DHX15 isoform X1 [K12820; EC 5.6.2.6]
* 105291492: pre-mRNA-processing factor 40 [K12821]
* PRPF40B (105297548): pre-mRNA-processing factor 40 [K12821]
* RBM25 (105299255): RNA-binding protein 25 [K12822]
* DDX5 (105297712): probable ATP-dependent RNA helicase DDX5 [K12823; EC 5.6.2.7]
* TCERG1 (105297056): transcription elongation regulator 1 [K12824]
* SF3A1 (105300912): splicing factor 3A subunit 1 [K12825]
* SF3A2 (105300417): splicing factor 3A subunit 2 [K12826]
* SF3A3 (105306401): splicing factor 3A subunit 3 [K12827]
* SF3B1 (105298156): splicing factor 3B subunit 1 [K12828]
* SF3B2 (105297930): splicing factor 3B subunit 2 [K12829]
* SF3B3 (105305831): splicing factor 3B subunit 3 [K12830]
* SF3B4 (105308692): splicing factor 3B subunit 4 [K12831]
* SF3B5 (105289444): splicing factor 3B subunit 5 [K12832]
* SF3B6 (105289771): pre-mRNA branch site protein p14 [K12833]
* PHF5A (105298043): PHD finger-like domain-containing protein 5A [K12834]
* DDX42 (105297725): ATP-dependent RNA helicase DDX42 isoform X1 [K12835; EC 5.6.2.7]
* U2AF1 (105305391): splicing factor U2AF 35 kDa subunit [K12836]
* U2AF1L4 (105306648): splicing factor U2AF 35 kDa subunit [K12836]
* U2AF2 (105304891): splicing factor U2AF 65 kDa subunit [K12837]
* PUF60 (105301981): poly(U)-binding-splicing factor PUF60 [K12838]
* SMNDC1 (105294518): survival of motor neuron-related-splicing factor 30 [K12839]
* RBM17 (105307736): splicing factor 45 [K12840]
* CHERP (105296647): calcium homeostasis endoplasmic reticulum protein [K12841]
* U2SURP (105294967): U2-associated protein SR140 [K12842]
* PRPF3 (105308702): U4/U6 small nuclear ribonucleoprotein PRP3 [K12843]
* PRPF31 (105309467): U4/U6 small nuclear ribonucleoprotein PRP31 [K12844]
* SNU13 (105298036): U4/U6 small nuclear ribonucleoprotein SNU13 [K12845]
* USP39 (105298512): U4/U6.U5 tri-snRNP-associated protein 2 [K12847]
* ZMAT2 (105306981): U4/U6.U5 tri-snRNP component SNU23 [K12848]
* PRPF38A (105298982): pre-mRNA-splicing factor 38A [K12849]
* PRPF38B (105297419): pre-mRNA-splicing factor 38B [K12850]
* EFTUD2 (105303472): 116 kDa U5 small nuclear ribonucleoprotein component [K12852]
* SNRNP200 (105306796): U5 small nuclear ribonucleoprotein 200 kDa helicase [K12854; EC 5.6.2.6]
* PRPF6 (105301437): pre-mRNA-processing factor 6 [K12855]
* PRPF8 (105291858): pre-mRNA-processing factor 8 [K12856]
* SNRNP40 (105290554): Prp8 binding protein [K12857]
* DDX23 (105297520): probable ATP-dependent RNA helicase DDX23 isoform X1 [K12858; EC 5.6.2.7]
* TXNL4A (105309785): U5 snRNP protein, DIM1 family [K12859]
* CDC5L (105288502): pre-mRNA-splicing factor CDC5/CEF1 [K12860]
* BCAS2 (105296579): pre-mRNA-splicing factor SPF27 [K12861]
* PLRG1 (105292187): pleiotropic regulator 1 [K12862]
* CWC15 (105301887): protein CWC15 [K12863]
* CTNNBL1 (105296486): beta-catenin-like protein 1 [K12864]
* PQBP1 (105310004): polyglutamine-binding protein 1 [K12865]
* WBP11 (105302776): WW domain-binding protein 11 isoform X1 [K12866]
* XAB2 (105307689): pre-mRNA-splicing factor SYF1 [K12867]
* SYF2 (105290470): pre-mRNA-splicing factor SYF2 [K12868]
* CRNKL1 (105299182): crooked neck [K12869]
* ISY1 (105309697): pre-mRNA-splicing factor ISY1 [K12870]
* CCDC12 (105302403): coiled-coil domain-containing protein 12 [K12871]
* RBM22 (105299453): pre-mRNA-splicing factor RBM22/SLT11 [K12872]
* BUD31 (105309434): bud site selection protein 31 [K12873]
* AQR (105288608): intron-binding protein aquarius [K12874]
* ACIN1 (105300533): apoptotic chromatin condensation inducer in the nucleus isoform X1 [K12875]
* RBM8A (105296132): RNA-binding protein 8A isoform X1 [K12876]
* MAGOH (105298967): protein mago nashi homolog [K12877]
* 105307983: protein mago nashi [K12877]
* THOC1 (105292286): THO complex subunit 1 isoform X1 [K12878]
* THOC2 (105304243): THO complex subunit 2 isoform X6 [K12879]
* THOC3 (105294588): THO complex subunit 3 [K12880]
* ALYREF (105301169): THO complex subunit 4 [K12881]
* NCBP1 (105296237): nuclear cap-binding protein subunit 1 isoform X1 [K12882]
* 105296149: nuclear cap-binding protein subunit 2 [K12883]
* NCBP2 (105310169): nuclear cap-binding protein subunit 2 isoform X2 [K12883]
* HNRNPC (105307304): heterogeneous nuclear ribonucleoprotein C1/C2 [K12884]
* RBMX (105307050): heterogeneous nuclear ribonucleoprotein G [K12885]
* HNRNPK (105300036): heterogeneous nuclear ribonucleoprotein K isoform X1 [K12886]
* HNRNPM (105307717): heterogeneous nuclear ribonucleoprotein M [K12887]
* HNRNPU (105298696): heterogeneous nuclear ribonucleoprotein U [K12888]
* PCBP1 (105295764): poly(rC)-binding protein 1 [K12889]
* SRSF1 (105302133): serine/arginine-rich splicing factor 1 [K12890]
* SRSF2 (105304412): serine/arginine-rich splicing factor 2 [K12891]
* SRSF3 (105288381): serine/arginine-rich splicing factor 3 [K12892]
* SRSF4 (105290546): serine/arginine-rich splicing factor 4 [K12893]
* SRSF6 (105298242): serine/arginine-rich splicing factor 6 [K12893]
* SRSF5 (105307932): serine/arginine-rich splicing factor 5 isoform X1 [K12893]
* SRSF7 (105292955): serine/arginine-rich splicing factor 7 isoform X1 [K12896]
* TRA2A (105293160): transformer-2 protein homolog alpha isoform X1 [K12897]
* TRA2B (105306829): transformer-2 protein homolog beta isoform X1 [K12897]
* SRSF10 (105290461): serine\/arginine-rich splicing factor 10 isoform X1 [K12900]
* EIF4A3 (105305224): eukaryotic initiation factor 4A-III isoform X1 [K13025; EC 5.6.2.7]
* SF1 (105297858): splicing factor 1 [K13095]
* FUS (105304505): RNA-binding protein FUS isoform X1 [K13098]
* 105309045: G patch domain and KOW motifs-containing protein [K13101]
* BUD13 (105307624): pre-mRNA-splicing factor CWC26 [K13106]
* RBMX2 (105308319): RNA-binding motif protein, X-linked 2 [K13107]
* SNIP1 (105290642): smad nuclear-interacting protein 1 [K13108]
* THOC5 (105300928): THO complex subunit 5 homolog isoform X1 [K13174]
* THOC6 (105303126): THO complex subunit 6 homolog isoform X1 [K13175]
* THOC7 (105290988): THO complex subunit 7 homolog isoform X1 [K13176]
* 111729405: U1 spliceosomal RNA [K14276]
* 111729406: U1 spliceosomal RNA [K14276]
* 111729407: U1 spliceosomal RNA [K14276]
* 111734521: U2 spliceosomal RNA [K14277]
* 111739850: U2 spliceosomal RNA [K14277]
* 111733552: U5 spliceosomal RNA [K14279]
* 111742042: U5 spliceosomal RNA [K14279]
* 111742148: U5 spliceosomal RNA [K14279]
* 111728975: U6 spliceosomal RNA [K14280]
* 111732140: U6 spliceosomal RNA [K14280]
* 111737401: U6 spliceosomal RNA [K14280]
* CASC3 (105307518): protein CASC3 [K14323]
* SRSF9 (105289277): serine/arginine-rich splicing factor 9 isoform X1 [K21123]
* CWC25 (105308385): pre-mRNA-splicing factor CWC25 [K28450]
* YJU2 (105288453): splicing factor YJU2 [K28527]
